# Multi-process regulation > phosphatidylinositol and inositol phosphate system > degradation > inositol-phosphate monophosphatase (IMPL)

Organism: Miscanthus sinensis
Source: MapMan bin assignment (PLAZA 5.0)

Genes assigned to this bin (1):
- Misin08G055100

Identifier: 27.5.2.2
Parent bin: Multi-process regulation > phosphatidylinositol and inositol phosphate system > degradation
